Organism: Streptantibioticus cattleyicolor NRRL 8057 = DSM 46488. Proteins placed by automatic annotation (unreviewed entries).

Sub-pathway: L-histidine from 5-phospho-alpha-D-ribose 1-diphosphate
Step 1 of 9: ATP phosphoribosyltransferase (EC 2.4.2.17). Genes: hisG (SCATT_53750, F8JPH7)
  1-(5-phospho-beta-D-ribosyl)-ATP + diphosphate = 5-phospho-alpha-D-ribose 1-diphosphate + ATP [RHEA:18473]
Step 2 of 9: phosphoribosyl-ATP diphosphatase (EC 3.6.1.31). Genes: hisE (SCATT_53740, F8JPH6)
  1-(5-phospho-beta-D-ribosyl)-ATP + H2O = 1-(5-phospho-beta-D-ribosyl)-5'-AMP + diphosphate + H(+) [RHEA:22828]
Step 3 of 9: phosphoribosyl-AMP cyclohydrolase (EC 3.5.4.19); phosphoribosyl-ATP diphosphatase (EC 3.6.1.31). Genes: hisI (SCATT_11660, F8JZV1)
  1-(5-phospho-beta-D-ribosyl)-5'-AMP + H2O = 1-(5-phospho-beta-D-ribosyl)-5-[(5-phospho-beta-D-ribosylamino)methylideneamino]imidazole-4-carboxamide [RHEA:20049]
  1-(5-phospho-beta-D-ribosyl)-ATP + H2O = 1-(5-phospho-beta-D-ribosyl)-5'-AMP + diphosphate + H(+) [RHEA:22828]
Step 4 of 9: 1-(5-phosphoribosyl)-5-[(5-phosphoribosylamino)methylideneamino]imidazole-4-carboxamide isomerase (EC 5.3.1.16); phosphoribosylanthranilate isomerase (EC 5.3.1.24). Genes: priA (SCATT_11680, G8WQ39)
  1-(5-phospho-beta-D-ribosyl)-5-[(5-phospho-beta-D-ribosylamino)methylideneamino]imidazole-4-carboxamide = 5-[(5-phospho-1-deoxy-D-ribulos-1-ylimino)methylamino]-1-(5-phospho-beta-D-ribosyl)imidazole-4-carboxamide [RHEA:15469]
  N-(5-phospho-beta-D-ribosyl)anthranilate = 1-(2-carboxyphenylamino)-1-deoxy-D-ribulose 5-phosphate [RHEA:21540]
Step 5 of 9: imidazole glycerol-phosphate synthase (EC 4.3.2.10). Genes: hisF (SCATT_11650, F8JZV3)
  5-[(5-phospho-1-deoxy-D-ribulos-1-ylimino)methylamino]-1-(5-phospho-beta-D-ribosyl)imidazole-4-carboxamide + L-glutamine = D-erythro-1-(imidazol-4-yl)glycerol 3-phosphate + 5-amino-1-(5-phospho-beta-D-ribosyl)imidazole-4-carboxamide + L-glutamate + H(+) [RHEA:24793]
Step 5 of 9: imidazole glycerol-phosphate synthase (EC 4.3.2.10); glutaminase (EC 3.5.1.2). Genes: hisH (SCATT_11690, F8JZV6)
  5-[(5-phospho-1-deoxy-D-ribulos-1-ylimino)methylamino]-1-(5-phospho-beta-D-ribosyl)imidazole-4-carboxamide + L-glutamine = D-erythro-1-(imidazol-4-yl)glycerol 3-phosphate + 5-amino-1-(5-phospho-beta-D-ribosyl)imidazole-4-carboxamide + L-glutamate + H(+) [RHEA:24793]
  L-glutamine + H2O = L-glutamate + NH4(+) [RHEA:15889]
Step 6 of 9: imidazoleglycerol-phosphate dehydratase (EC 4.2.1.19). Genes: hisB (SCATT_11710, F8JZV8)
  D-erythro-1-(imidazol-4-yl)glycerol 3-phosphate = 3-(imidazol-4-yl)-2-oxopropyl phosphate + H2O [RHEA:11040]
Step 7 of 9: histidinol-phosphate transaminase (EC 2.6.1.9). Genes: hisC (SCATT_11720, F8JZV9), hisC (SCATT_02000, F8K433)
  L-histidinol phosphate + 2-oxoglutarate = 3-(imidazol-4-yl)-2-oxopropyl phosphate + L-glutamate [RHEA:23744]
Step 8 of 9: histidinol-phosphatase (EC 3.1.3.15); inositol-phosphate phosphatase (EC 3.1.3.25). Genes: SCATT_40620 (G8WXC3)
  L-histidinol phosphate + H2O = L-histidinol + phosphate [RHEA:14465]
  a myo-inositol phosphate + H2O = myo-inositol + phosphate [RHEA:24056]
Step 9 of 9: histidinol dehydrogenase (EC 1.1.1.23). Genes: hisD (SCATT_11730, F8JZW0)
  L-histidinol + 2 NAD(+) + H2O = L-histidine + 2 NADH + 3 H(+) [RHEA:20641]

Pathway: L-histidine biosynthesis (amino-acid biosynthesis) in Streptantibioticus cattleyicolor NRRL 8057 = DSM 46488.
